MapMan bin: Vesicle trafficking > endocytic trafficking > endocytic recycling > regulatory protein (EHD)
Species: Saccharum spontaneum
Database: MapMan bin assignment (PLAZA 5.0)
Identifier: 22.4.4.1
Parent bin: Vesicle trafficking > endocytic trafficking > endocytic recycling

Genes assigned to this bin (9):
- Sspon.08G0018190-1P
- Sspon.08G0018190-1B
- Sspon.08G0018190-2C
- Sspon.05G0001650-1A
- Sspon.04G0017930-1A
- Sspon.04G0017930-2C
- Sspon.04G0017930-3D
- Sspon.04G0017930-1P
- Sspon.04G0017930-2P
